MapMan bin: Cytoskeleton organisation > microfilament network > actin filament protein
Species: Aegilops tauschii
Database: MapMan bin assignment (PLAZA 5.0)
Identifier: 20.2.1
Parent bin: Cytoskeleton organisation > microfilament network

Genes assigned to this bin (8):
AET1Gv20462800, AET5Gv20339500, AET5Gv20001000, AET3Gv20842500, AET1Gv20045200, AET4Gv20104200, AET5Gv21150100, AET1Gv20661200
